Pathway: Pentose and glucuronate interconversions - Pseudomonas wenzhouensis
KEGG pathway pwz00040
Organism: Pseudomonas wenzhouensis (Prokaryotes > Bacteria > other Gammaproteobacteria > Pseudomonas)
Projected from a reference pathway through KEGG orthologs, so not all of it need apply to this organism.
Class: Metabolism > Carbohydrate metabolism

Reactions:
  UDP-glucose <=> UDP-glucuronate. UDP-glucose + H2O + 2 NAD+ <=> UDP-glucuronate + 2 NADH + 2 H+ (R00286, EC 1.1.1.22). Catalysed by UDPglucose 6-dehydrogenase: J7655_08245, J7655_10850.
  D-Glucose 1-phosphate => UDP-glucose. UTP + D-Glucose 1-phosphate <=> Diphosphate + UDP-glucose (R00289, EC 2.7.7.9). Catalysed by UTP--glucose-1-phosphate uridylyltransferase: galU (J7655_10845).
  2,5-Dioxopentanoate => 2-Oxoglutarate. 2,5-Dioxopentanoate + NADP+ + H2O <=> 2-Oxoglutarate + NADPH + H+ (R00264, EC 1.2.1.26). Catalysed by 2,5-dioxopentanoate dehydrogenase: J7655_01470.
  D-Ribulose 5-phosphate <=> D-Xylulose 5-phosphate (R01529, EC 5.1.3.1). Catalysed by ribulose-phosphate 3-epimerase: rpe (J7655_18645).
